GDP-alpha-D-mannose biosynthesis in Aegilops tauschii subsp. strangulata

Class: Nucleotide-sugar biosynthesis. Proteins placed by automatic annotation (unreviewed entries).

Sub-pathway: alpha-D-mannose 1-phosphate from D-fructose 6-phosphate
Step 1 of 2: mannose-6-phosphate isomerase (EC 5.3.1.8). Genes: LOC109749832 (A0A453DSZ4), LOC109770599 (A0A453HXS8)
  D-mannose 6-phosphate = D-fructose 6-phosphate [RHEA:12356]
Step 2 of 2: phosphomannomutase (EC 5.4.2.8). Genes: AET2Gv21243200 (A0A453DHH8), LOC109746017 (A0A453DHI2), AET4Gv20598400 (A0A453IKN6), LOC109733285 (A0A453IL58), LOC109755852 (A0A453QM08)
  alpha-D-mannose 1-phosphate = D-mannose 6-phosphate [RHEA:11140]

Not placed at a step:
Other members. Genes: LOC109749832 (A0A453DSZ1), LOC109770165 (A0A453FXA0), LOC109770599 (A0A453HXT2), AET4Gv20537300 (A0A453IEK8), LOC109769703 (A0A453IEW4)
